One subsystem of Path2Models BMID000000142240, a genome-scale metabolic model of Ajellomyces capsulata (strain NAm1 / WU24): 16 reactions and 17 genes.
The model assigns no subsystems; reactions are grouped by the KEGG pathway of their KEGG reaction, so a group may be only a fragment of its pathway. Arrows are two-way because the pipeline did not curate directions.

1. pyruvate:pyruvate acetaldehydetransferase (decarboxylating), EC 2.2.1.6, 4.1.3.18
   H(+) + 2 pyruvate <-> CO(2) + 2-acetyllactate  (intracellular)
   Genes: HCAG_00104 or HCAG_05584

2. 2,3-Dihydroxy-3-methylbutanoate:NADP+ oxidoreductase (isomerizing), EC 1.1.1.86
   H(+) + 2-acetyllactate + NADPH <-> NADP(+) + 2,3-dihydroxy-3-methylbutanoate  (intracellular)
   Genes: HCAG_08890

3. 2,3-Dihydroxy-3-methylbutanoate hydro-lyase, EC 4.2.1.9
   2,3-dihydroxy-3-methylbutanoate <-> H2O + 3-methyl-2-oxobutanoate  (intracellular)
   Genes: HCAG_04000 or HCAG_04577

4. L-Valine:2-oxoglutarate aminotransferase, EC 2.6.1.42, 2.6.1.6
   3-methyl-2-oxobutanoate + L-glutamate <-> L-valine zwitterion + 2-oxoglutarate  (intracellular)
   Genes: HCAG_03302 or HCAG_08945

5. 5,10-Methylenetetrahydrofolate:3-methyl-2-oxobutanoate hydroxymethyltransferase, EC 2.1.2.11
   (6R)-5,10-methylenetetrahydrofolate + H2O + 3-methyl-2-oxobutanoate <-> (6S)-5,6,7,8-tetrahydrofolate + 2-dehydropantoate  (intracellular)
   Genes: HCAG_05833

6. L-aspartate 1-carboxy-lyase (beta-alanine-forming), EC 4.1.1.11, 4.1.1.15
   H(+) + L-aspartate(1-) <-> CO(2) + beta-alanine zwitterion  (intracellular)
   Genes: HCAG_05038 or HCAG_06585 or HCAG_08662

7. (R)-Pantoate:beta-alanine ligase (AMP-forming), EC 6.3.2.1
   H(+) + diphosphate(3-) + AMP + (R)-pantothenate <-> beta-alanine zwitterion + ATP + (R)-pantoate  (intracellular)
   Genes: HCAG_00921

8. Pantothenate amidohydrolase, EC 3.5.1.22
   H2O + (R)-pantothenate <-> beta-alanine zwitterion + (R)-pantoate  (intracellular)
   Genes: HCAG_00921

9. N-[(R)-4'-Phosphopantothenoyl]-L-cysteine carboxy-lyase, EC 4.1.1.36
   H(+) + N-[(R)-4-phosphonatopantothenoyl]-L-cysteinate <-> CO(2) + D-pantetheine 4'-phosphate  (intracellular)
   Genes: HCAG_07862

10. ATP:pantothenate 4'-phosphotransferase, EC 2.7.1.33, 2.7.1.34
   H(+) + D-pantetheine 4'-phosphate + ADP <-> pantetheine + ATP  (intracellular)
   Genes: HCAG_07264

11. ATP:dephospho-CoA 3'-phosphotransferase, EC 2.7.1.24
   H(+) + CoA + ADP <-> ATP + 3'-dephospho-CoA(2-)  (intracellular)
   Genes: HCAG_00339

12. CoA:apo-[acyl-carrier-protein] pantetheinephosphotransferase, EC 2.7.8.-, 2.7.8.7
   CoA + apo-[acyl-carrier protein] <-> adenosine 3',5'-bisphosphate + holo-[acyl-carrier protein]  (intracellular)
   Genes: HCAG_08024

13. ATP:pantothenate 4'-phosphotransferase, EC 2.7.1.33
   H(+) + N-[(R)-4-phosphonatopantothenoyl]-L-cysteinate + ADP <-> ATP + N-[(R)-pantothenoyl]-L-cysteinate  (intracellular)
   Genes: HCAG_07264

14. (R)-4'-Phosphopantothenate:L-cysteine ligase, EC 6.3.2.5
   H(+) + diphosphate(3-) + AMP + N-[(R)-4-phosphonatopantothenoyl]-L-cysteinate <-> ATP + (R)-4'-phosphopantothenate + L-cysteine zwitterion  (intracellular)
   Genes: HCAG_07269

15. (R)-4'-Phosphopantothenate:L-cysteine ligase, EC 6.3.2.5
   (R)-4'-phosphopantothenate + L-cysteine zwitterion + CTP(3-) <-> H(+) + diphosphate(3-) + CMP + N-[(R)-4-phosphonatopantothenoyl]-L-cysteinate  (intracellular)
   Genes: HCAG_07269

16. ATP:pantothenate 4'-phosphotransferase, EC 2.7.1.33
   H(+) + (R)-4'-phosphopantothenate + ADP <-> ATP + (R)-pantothenate  (intracellular)
   Genes: HCAG_07264

Genes: HCAG_03302, HCAG_08945, HCAG_04000, HCAG_04577, HCAG_00104, HCAG_05584, HCAG_00921, HCAG_05038, HCAG_06585, HCAG_08662, HCAG_00339, HCAG_08024, HCAG_07264, HCAG_07862, HCAG_07269, HCAG_05833, HCAG_08890

Subsystem: Pantothenate and CoA biosynthesis